Pathway: Thiamine metabolism - Trachymyrmex septentrionalis
KEGG pathway tsep00730
Organism: Trachymyrmex septentrionalis (Eukaryotes > Animals > Insects > Hymenoptera)
Genes are placed on KEGG's reference pathway by orthology. The organism may not use every step.
Only part of this genome's gene assignments is listed here.
Class: Metabolism > Metabolism of cofactors and vitamins

## Reactions
Thiamine => Thiamin diphosphate. ATP + Thiamine <=> AMP + Thiamin diphosphate (R00619, EC 2.7.6.2). Catalysed by thiamine pyrophosphokinase: 108753465.
Thiamin diphosphate => Thiamin monophosphate. Thiamin diphosphate + H2O <=> Thiamin monophosphate + Orthophosphate (R00615, EC 3.6.1.15). Catalysed by nucleoside-triphosphatase: 108747765.
Thiamin diphosphate => Thiamin triphosphate. Thiamin diphosphate + ADP <=> Thiamin triphosphate + AMP (R11319, EC 2.7.4.3). Catalysed by adenylate kinase: Ak2 (108754411).
[Enzyme]-cysteine + L-Cysteine => [Enzyme]-S-sulfanylcysteine. [Enzyme]-cysteine + L-Cysteine <=> [Enzyme]-S-sulfanylcysteine + L-Alanine (R07460, EC 2.8.1.7). Catalysed by cysteine desulfurase: 108748061.
